Target: MARF1
Organism: Homo sapiens
Evidence: text mining, prediction, high-throughput screens or automatic expansion of pathway diagrams; not curated as such by hand
Identifier: Q9Y4F3
Protein name: Meiosis regulator and mRNA stability factor 1

Text-mined or predicted regulation:
- EGF (Pro-epidermal growth factor) acts on MARF1 [BEL-Large-Corpus; PMID 17081983]
- Transcription factors without a cited paper, each regulates transcription of MARF1: ARID3A, HHEX, MYBL2, ZNF175, ZNF584, ZNF740, ZNF83 [ReMap, DoRothEA confidence D]; CEBPA, E2F4, EGR1, ETS1, FOS, FOXA1, HNF4A, STAT1 [PAZAR, DoRothEA confidence D]; CTCF [ARACNe-GTEx, PAZAR, DoRothEA confidence D]; NFKB1 [ENCODE-proximal]; RUNX1 [HOCOMOCO, PAZAR, DoRothEA confidence C]; SOX2 [HOCOMOCO, JASPAR, PAZAR, DoRothEA confidence C]; ZNF384 [HOCOMOCO, JASPAR, ReMap, DoRothEA confidence C]; ZNF766 [ARACNe-GTEx, ReMap, DoRothEA confidence C]
- Phosphorylation at Thr583 by EGF [BEL-Large-Corpus; PMID 17081983]

Intercellular roles and location: intracellular